Predicted complex ASF1A-ASF1B-CABIN1-CDAN1 and others
Organism: Homo sapiens
Complex Portal accession: CPX-20764

Components:
HIRA (Protein HIRA, UniProt P54198)
UBN2 (Ubinuclein-2, UniProt Q6ZU65)
CDAN1 (Codanin-1, UniProt Q8IWY9)
IPO4 (Importin-4, UniProt Q8TEX9)
TONSL (Tonsoku-like protein, UniProt Q96HA7)
UBN1 (Ubinuclein-1, UniProt Q9NPG3)
ASF1B (Histone chaperone ASF1B, UniProt Q9NVP2)
TLK1 (Serine/threonine-protein kinase tousled-like 1, UniProt Q9UKI8)
ASF1A (Histone chaperone ASF1A, UniProt Q9Y294)
CDIN1 (CDAN1-interacting nuclease 1, UniProt Q9Y2V0)
CABIN1 (Calcineurin-binding protein cabin-1, UniProt Q9Y6J0)

hu.MAP: huMAP3_00115.1
Evidence: machine learning method evidence used in automatic assertion (ECO:0008004)